Coenzyme metabolism > coenzyme A biosynthesis > pantothenate biosynthesis > pantoate:beta-alanine ligase (PanC)
Marchantia polymorpha, MapMan bin assignment (MapMan store resource 538)

Identifier: 7.4.1.2
Parent bin: Coenzyme metabolism > coenzyme A biosynthesis > pantothenate biosynthesis

Genes assigned to this bin (1):
- mapoly0006s0023
